UMP biosynthesis via salvage pathway in Acetobacter oryzoeni

Class: Pyrimidine metabolism. Proteins placed by automatic annotation (unreviewed entries).

Sub-pathway: UMP from uracil
Step 1 of 1: uracil phosphoribosyltransferase (EC 2.4.2.9). Genes: upp (EOV40_008355, A0A5B9GHH2)
  UMP + diphosphate = 5-phospho-alpha-D-ribose 1-diphosphate + uracil [RHEA:13017]
